# Penicillin and cephalosporin biosynthesis - Chitinophaga sancti
KEGG pathway csac00311
Organism: Chitinophaga sancti (Prokaryotes > Bacteria > Bacteroidota > Chitinophaga)
The steps and any description are KEGG's general ones. This genome's genes are matched to them by orthology.
Class: Metabolism > Biosynthesis of other secondary metabolites

Reactions:
Penicillin => 6-Aminopenicillanate. Penicillin + H2O <=> Carboxylate + 6-Aminopenicillanate (R02170, EC 3.5.1.11). Catalysed by penicillin G amidase: SIO70_25840, SIO70_28575.
Penicillin => Penicilloic acid. Penicillin + H2O <=> Penicilloic acid (R06363, EC 3.5.2.6). Catalysed by beta-lactamase class A: bla (SIO70_32905).
